Vesicle trafficking > anterograde trafficking > Coat protein II (COPII) coatomer machinery > coat protein complex
Solanum tuberosum, MapMan bin assignment (Mercator4 v7, UniTato)

Identifier: 22.1.1.1
Parent bin: Vesicle trafficking > anterograde trafficking > Coat protein II (COPII) coatomer machinery
Child terms with annotated genes: Vesicle trafficking > anterograde trafficking > Coat protein II (COPII) coatomer machinery > coat protein complex > scaffold component *(Sec13) (2); Vesicle trafficking > anterograde trafficking > Coat protein II (COPII) coatomer machinery > coat protein complex > scaffold component *(Sec31) (1); Vesicle trafficking > anterograde trafficking > Coat protein II (COPII) coatomer machinery > coat protein complex > Sec23/24 cargo adaptor subcomplex (9)

Vesicle trafficking > anterograde trafficking > Coat protein II (COPII) coatomer machinery > coat protein complex > scaffold component *(Sec13) (2):
Soltu.DM.02G032440, Soltu.DM.03G035600

Vesicle trafficking > anterograde trafficking > Coat protein II (COPII) coatomer machinery > coat protein complex > scaffold component *(Sec31) (1):
- Soltu.DM.01G026610

Vesicle trafficking > anterograde trafficking > Coat protein II (COPII) coatomer machinery > coat protein complex > Sec23/24 cargo adaptor subcomplex (9):
Soltu.DM.01G025540, Soltu.DM.01G029220, Soltu.DM.02G022120, Soltu.DM.03G000470, Soltu.DM.05G024010, Soltu.DM.05G026390, Soltu.DM.06G034660, Soltu.DM.09G030310, Soltu.DM.11G021910
